Clusters of the STRING functional association network
Organism: Cynara cardunculus var. scolymus

Small G protein signalling modulator 1/2, Rab-binding domain, and Cotton fibre expressed protein: Ccrd_003948, Ccrd_020404, Ccrd_015788, Ccrd_009907, Ccrd_006825
Mostly uncharacterized, incl. Regulation of myeloid cell differentiation, and Osmosensor activity: Ccrd_008088, Ccrd_006276, Ccrd_004680, Ccrd_003704, Ccrd_022220, Ccrd_019974, Ccrd_017598, Ccrd_014646, Ccrd_013839, Ccrd_011763, Ccrd_009276, Ccrd_025991, Ccrd_006422, Ccrd_002075, Ccrd_018978, Ccrd_016323, Ccrd_002838, Ccrd_018801
Mixed, incl. Osmosensor activity, and Extensin domain: Ccrd_022220, Ccrd_019974, Ccrd_017598, Ccrd_014646, Ccrd_011763, Ccrd_009276, Ccrd_025991, Ccrd_002075, Ccrd_016323, Ccrd_018801
Mixed, incl. Osmosensor activity, and Extensin domain: Ccrd_022220, Ccrd_009276, Ccrd_025991, Ccrd_002075, Ccrd_018801
Stress-induced protein Di19, C-terminal, and Glucan endo-1,3-beta-D-glucosidase activity: Ccrd_019974, Ccrd_017598, Ccrd_014646, Ccrd_011763, Ccrd_016323
Regulation of myeloid cell differentiation, and Single-stranded RNA binding: Ccrd_008088, Ccrd_006276, Ccrd_006422, Ccrd_018978, Ccrd_002838
Mixed, incl. Plastid-lipid-associated protein, and Cyanobacterial aminoacyl-tRNA synthetase, CAAD domain: Ccrd_023979, Ccrd_024678, Ccrd_009026, Ccrd_009014, Ccrd_007817, Ccrd_006896, Ccrd_004206, Ccrd_003471, Ccrd_002753, Ccrd_002728, Ccrd_002001, Ccrd_001878, Ccrd_000575, Ccrd_000611, Ccrd_022445, Ccrd_022370, Ccrd_021502, Ccrd_021252, Ccrd_019523, Ccrd_019263, Ccrd_019067, Ccrd_016340, Ccrd_015963, Ccrd_015431, Ccrd_015026, Ccrd_014529, Ccrd_014487, Ccrd_013803, Ccrd_013542, Ccrd_012083, Ccrd_011566, Ccrd_011515, Ccrd_009921, Ccrd_009542, Ccrd_009118, Ccrd_026823, Ccrd_007685, Ccrd_005897, Ccrd_022592, Ccrd_020979, Ccrd_018343, Ccrd_017996, Ccrd_016104, Ccrd_014522, Ccrd_009467, Ccrd_024695, Ccrd_006377, Ccrd_002323, Ccrd_000982, Ccrd_017489, Ccrd_015946, Ccrd_014308, Ccrd_012962, Ccrd_012874, Ccrd_012836
Mixed, incl. Cyanobacterial aminoacyl-tRNA synthetase, CAAD domain, and Photosystem II assembly: Ccrd_023979, Ccrd_024678, Ccrd_009026, Ccrd_009014, Ccrd_006896, Ccrd_003471, Ccrd_002001, Ccrd_001878, Ccrd_000611, Ccrd_022370, Ccrd_021502, Ccrd_021252, Ccrd_019523, Ccrd_019263, Ccrd_019067, Ccrd_016340, Ccrd_015963, Ccrd_015431, Ccrd_015026, Ccrd_014529, Ccrd_014487, Ccrd_013803, Ccrd_012083, Ccrd_011566, Ccrd_011515, Ccrd_009921, Ccrd_009118, Ccrd_026823, Ccrd_005897, Ccrd_022592, Ccrd_020979, Ccrd_018343, Ccrd_017996, Ccrd_016104, Ccrd_014522, Ccrd_009467, Ccrd_024695, Ccrd_002323, Ccrd_017489, Ccrd_015946, Ccrd_014308, Ccrd_012962, Ccrd_012874, Ccrd_012836
Mixed, incl. Cyanobacterial aminoacyl-tRNA synthetase, CAAD domain, and PAM68-like: Ccrd_023979, Ccrd_006896, Ccrd_002001, Ccrd_001878, Ccrd_000611, Ccrd_022370, Ccrd_015026, Ccrd_014529, Ccrd_014487, Ccrd_011566, Ccrd_009118, Ccrd_022592, Ccrd_016104, Ccrd_014522, Ccrd_024695, Ccrd_002323, Ccrd_017489, Ccrd_012962, Ccrd_012836
Mixed, incl. Cyanobacterial aminoacyl-tRNA synthetase, CAAD domain, and Protein Thf1: Ccrd_006896, Ccrd_002001, Ccrd_001878, Ccrd_000611, Ccrd_015026, Ccrd_014529, Ccrd_022592, Ccrd_016104, Ccrd_024695, Ccrd_017489, Ccrd_012962, Ccrd_012836
Mixed, incl. Protein CHAPERONE-LIKE PROTEIN OF POR1-like , and Membrane bending: Ccrd_002001, Ccrd_001878, Ccrd_000611, Ccrd_015026, Ccrd_014529, Ccrd_024695, Ccrd_012836
PAM68-like, and Electron transport: Ccrd_022370, Ccrd_014487, Ccrd_009118, Ccrd_014522, Ccrd_002323
Mixed, incl. Heat shock protein DnaJ, cysteine-rich domain superfamily, and Ribulose bisphosphate carboxylase complex assembly: Ccrd_009026, Ccrd_009014, Ccrd_003471, Ccrd_021502, Ccrd_021252, Ccrd_019523, Ccrd_019263, Ccrd_019067, Ccrd_015431, Ccrd_012083, Ccrd_011515, Ccrd_009921, Ccrd_026823, Ccrd_005897, Ccrd_020979, Ccrd_018343, Ccrd_017996, Ccrd_009467, Ccrd_015946, Ccrd_014308, Ccrd_012874
Mixed, incl. Photosystem II assembly, and Elongation factor 4: Ccrd_003471, Ccrd_021252, Ccrd_019523, Ccrd_019263, Ccrd_019067, Ccrd_012083, Ccrd_011515, Ccrd_005897, Ccrd_020979, Ccrd_017996, Ccrd_015946, Ccrd_014308, Ccrd_012874
Mixed, incl. Low psii accumulation1 / Rep27, and Photosystem II repair: Ccrd_003471, Ccrd_019523, Ccrd_011515, Ccrd_020979, Ccrd_015946, Ccrd_014308
Mixed, incl. Elongation factor 4, and Thioredoxin-like: Ccrd_021252, Ccrd_019067, Ccrd_012083, Ccrd_005897, Ccrd_017996, Ccrd_012874
Ribulose bisphosphate carboxylase complex assembly, and Heat shock protein DnaJ, cysteine-rich domain superfamily: Ccrd_021502, Ccrd_015431, Ccrd_009921, Ccrd_018343, Ccrd_009467
Plastid-lipid-associated protein, and ATP-dependent protease La (LON) substrate-binding domain: Ccrd_007817, Ccrd_004206, Ccrd_002753, Ccrd_002728, Ccrd_000575, Ccrd_022445, Ccrd_013542, Ccrd_009542, Ccrd_007685, Ccrd_006377, Ccrd_000982
Plastid-lipid-associated protein: Ccrd_007817, Ccrd_004206, Ccrd_000575, Ccrd_013542, Ccrd_009542, Ccrd_006377
Mostly uncharacterized, incl. Non-specific lipid-transfer protein-like, and (E,E)-geranyllinalool synthase activity: Ccrd_025957, Ccrd_026628, MLO-2, Ccrd_007383, Ccrd_006208, Ccrd_004706, Ccrd_004611, Ccrd_002988, Ccrd_002486, Ccrd_000632, Ccrd_000210, Ccrd_023389, Ccrd_022957, Ccrd_022376, Ccrd_021472, Ccrd_020800, Ccrd_020758, Ccrd_020220, Ccrd_018929, Ccrd_018656, Ccrd_017892, Ccrd_015555, Ccrd_014917, Ccrd_013923, Ccrd_011505, Ccrd_011188, Ccrd_010866, Ccrd_010330, Ccrd_009225, Ccrd_026315, Ccrd_025431, Ccrd_024300, Ccrd_007714, Ccrd_007120, Ccrd_005690, Ccrd_003745, Ccrd_021026, Ccrd_018081, Ccrd_012557, Ccrd_010524, Ccrd_007659, Ccrd_023501, Ccrd_014005, Ccrd_013924
Mostly uncharacterized, incl. Non-specific lipid-transfer protein-like, and (E,E)-geranyllinalool synthase activity: Ccrd_025957, Ccrd_026628, Ccrd_007383, Ccrd_006208, Ccrd_004706, Ccrd_004611, Ccrd_002988, Ccrd_002486, Ccrd_000632, Ccrd_000210, Ccrd_022957, Ccrd_022376, Ccrd_021472, Ccrd_020800, Ccrd_020758, Ccrd_020220, Ccrd_018929, Ccrd_018656, Ccrd_015555, Ccrd_014917, Ccrd_013923, Ccrd_011188, Ccrd_010866, Ccrd_010330, Ccrd_009225, Ccrd_025431, Ccrd_024300, Ccrd_007120, Ccrd_005690, Ccrd_003745, Ccrd_021026, Ccrd_018081, Ccrd_012557, Ccrd_010524, Ccrd_007659, Ccrd_023501, Ccrd_014005, Ccrd_013924
Mostly uncharacterized, incl. Non-specific lipid-transfer protein-like, and Selenoprotein F/M: Ccrd_025957, Ccrd_026628, Ccrd_007383, Ccrd_006208, Ccrd_004706, Ccrd_004611, Ccrd_002486, Ccrd_000632, Ccrd_000210, Ccrd_022957, Ccrd_022376, Ccrd_021472, Ccrd_020220, Ccrd_018929, Ccrd_018656, Ccrd_015555, Ccrd_014917, Ccrd_011188, Ccrd_010866, Ccrd_010330, Ccrd_009225, Ccrd_024300, Ccrd_007120, Ccrd_005690, Ccrd_003745, Ccrd_021026, Ccrd_018081, Ccrd_012557, Ccrd_010524, Ccrd_007659, Ccrd_023501, Ccrd_014005
Mostly uncharacterized, incl. Non-specific lipid-transfer protein-like, and Selenoprotein F/M: Ccrd_025957, Ccrd_026628, Ccrd_007383, Ccrd_006208, Ccrd_004706, Ccrd_004611, Ccrd_002486, Ccrd_000632, Ccrd_000210, Ccrd_022957, Ccrd_021472, Ccrd_020220, Ccrd_018656, Ccrd_015555, Ccrd_014917, Ccrd_011188, Ccrd_010866, Ccrd_010330, Ccrd_009225, Ccrd_024300, Ccrd_007120, Ccrd_005690, Ccrd_003745, Ccrd_012557, Ccrd_010524, Ccrd_023501
Mostly uncharacterized, incl. Non-specific lipid-transfer protein-like, and CRIB domain-containing protein RIC1-like: Ccrd_025957, Ccrd_007383, Ccrd_006208, Ccrd_004706, Ccrd_004611, Ccrd_002486, Ccrd_000632, Ccrd_021472, Ccrd_020220, Ccrd_015555, Ccrd_014917, Ccrd_009225, Ccrd_024300, Ccrd_005690, Ccrd_003745, Ccrd_010524, Ccrd_023501
Mixed, incl. CRIB domain-containing protein RIC1-like, and Non-specific lipid-transfer protein-like: Ccrd_025957, Ccrd_007383, Ccrd_006208, Ccrd_004706, Ccrd_004611, Ccrd_000632, Ccrd_009225, Ccrd_024300, Ccrd_010524, Ccrd_023501
Mixed, incl. CRIB domain-containing protein RIC1-like, and Non-specific lipid-transfer protein-like: Ccrd_025957, Ccrd_004706, Ccrd_009225, Ccrd_024300, Ccrd_023501
Mixed, incl. Selenoprotein F/M, and BURP domain-containing protein: Ccrd_026628, Ccrd_000210, Ccrd_010866, Ccrd_010330, Ccrd_007120
(E,E)-geranyllinalool synthase activity, and Gibberellin catabolic process: Ccrd_002988, Ccrd_020800, Ccrd_020758, Ccrd_013923, Ccrd_025431
Mixed, incl. Calmodulin-binding, and Jacalin-like lectin domain, plant: MLO-2, Ccrd_023389, Ccrd_017892, Ccrd_011505, Ccrd_026315, Ccrd_007714
Mostly uncharacterized, incl. Fatty acyl-AMP ligase /fatty acyl-CoA ligase, and Late embryogenesis abundant protein: Ccrd_008556, Ccrd_008519, Ccrd_008301, Ccrd_006149, Ccrd_004619, Ccrd_000514, Ccrd_021051, Ccrd_014665, Ccrd_013976, Ccrd_008965, Ccrd_008314, Ccrd_007170, Ccrd_007647
Mostly uncharacterized, incl. Late embryogenesis abundant protein: Ccrd_008556, Ccrd_006149, Ccrd_004619, Ccrd_021051, Ccrd_008965, Ccrd_008314
Cytochrome c biogenesis CcmF C-terminal-like mitochondrial protein, and Heme transport: Ccrd_026318, Ccrd_024754, Ccrd_023356, Ccrd_020544, Ccrd_019349, Ccrd_018598, Ccrd_013345, Ccrd_011265, Ccrd_026060, Ccrd_009665
Mostly uncharacterized, incl. GRAS domain family, and Alginate lyase: Ccrd_025705, Ccrd_024463, Ccrd_025766, Ccrd_008734, Ccrd_008395, Ccrd_007776, Ccrd_005563, Ccrd_005280, Ccrd_005232, Ccrd_005039, Ccrd_004708, Ccrd_003870, Ccrd_003316, Ccrd_001719, Ccrd_001678, Ccrd_001331, Ccrd_022788, Ccrd_022526, Ccrd_021974, Ccrd_020020, Ccrd_019715, Ccrd_018948, Ccrd_018846, Ccrd_018532, Ccrd_018531, Ccrd_017054, Ccrd_016372, Ccrd_016153, Ccrd_016078, Ccrd_015438, Ccrd_015008, Ccrd_014288, Ccrd_013685, Ccrd_012523, Ccrd_012492, Ccrd_012189, Ccrd_026134, Ccrd_005303, Ccrd_005077, Ccrd_004057, Ccrd_022811, Ccrd_011367, Ccrd_008533, Ccrd_001361, Ccrd_020231, Ccrd_019213, Ccrd_016239, Ccrd_012552
Mixed, incl. GRAS domain family, and Alginate lyase: Ccrd_025705, Ccrd_024463, Ccrd_008734, Ccrd_008395, Ccrd_007776, Ccrd_005280, Ccrd_005232, Ccrd_005039, Ccrd_004708, Ccrd_003870, Ccrd_003316, Ccrd_001719, Ccrd_001678, Ccrd_022788, Ccrd_021974, Ccrd_020020, Ccrd_019715, Ccrd_018948, Ccrd_018846, Ccrd_018532, Ccrd_018531, Ccrd_017054, Ccrd_016372, Ccrd_016153, Ccrd_016078, Ccrd_015438, Ccrd_014288, Ccrd_013685, Ccrd_012523, Ccrd_012492, Ccrd_012189, Ccrd_005303, Ccrd_005077, Ccrd_004057, Ccrd_022811, Ccrd_011367, Ccrd_008533, Ccrd_001361, Ccrd_020231, Ccrd_019213, Ccrd_016239, Ccrd_012552
Mixed, incl. GRAS domain family, and Alginate lyase: Ccrd_025705, Ccrd_008734, Ccrd_008395, Ccrd_007776, Ccrd_005280, Ccrd_005232, Ccrd_005039, Ccrd_004708, Ccrd_003870, Ccrd_003316, Ccrd_001719, Ccrd_022788, Ccrd_021974, Ccrd_020020, Ccrd_019715, Ccrd_018948, Ccrd_018846, Ccrd_018532, Ccrd_018531, Ccrd_017054, Ccrd_016372, Ccrd_016153, Ccrd_016078, Ccrd_015438, Ccrd_014288, Ccrd_013685, Ccrd_012523, Ccrd_012189, Ccrd_005303, Ccrd_005077, Ccrd_004057, Ccrd_011367, Ccrd_008533, Ccrd_001361, Ccrd_020231, Ccrd_019213, Ccrd_012552
Mixed, incl. Arbuscular mycorrhizal association, and GRAS domain family: Ccrd_025705, Ccrd_008734, Ccrd_005280, Ccrd_005232, Ccrd_005039, Ccrd_003316, Ccrd_001719, Ccrd_022788, Ccrd_019715, Ccrd_018948, Ccrd_017054, Ccrd_016153, Ccrd_016078, Ccrd_015438, Ccrd_012523, Ccrd_012189, Ccrd_005303, Ccrd_005077, Ccrd_008533, Ccrd_001361, Ccrd_012552
Mixed, incl. GRAS domain family, and Arbuscular mycorrhizal association: Ccrd_025705, Ccrd_008734, Ccrd_005280, Ccrd_005232, Ccrd_005039, Ccrd_001719, Ccrd_022788, Ccrd_019715, Ccrd_016153, Ccrd_016078, Ccrd_015438, Ccrd_012523, Ccrd_005303, Ccrd_008533, Ccrd_012552
Mixed, incl. Cupin, and Gnk2-homologous domain: Ccrd_008734, Ccrd_005232, Ccrd_019715, Ccrd_015438, Ccrd_012523
Mixed, incl. Arbuscular mycorrhizal association, and Protein of unknown function DUF538: Ccrd_025705, Ccrd_005280, Ccrd_005039, Ccrd_016078, Ccrd_008533
ATP synthase, F0 complex, subunit B/MI25, and Heme transport: Ccrd_026318, Ccrd_024754, Ccrd_020544, Ccrd_013345, Ccrd_026060
